Organism: Paenibacillus sambharensis. Proteins placed by automatic annotation (unreviewed entries).

Sub-pathway: 7,8-dihydroneopterin triphosphate from GTP
Step 1 of 1: GTP cyclohydrolase I (EC 3.5.4.16). Genes: folE (DNH61_13910, A0A2W1LKX5)
  GTP + H2O = 7,8-dihydroneopterin 3'-triphosphate + formate + H(+) [RHEA:17473]

Pathway: 7,8-dihydroneopterin triphosphate biosynthesis (cofactor biosynthesis) in Paenibacillus sambharensis.
